Pyridoxal 5'-phosphate salvage in Lutibacter maritimus

Class: Cofactor metabolism. Proteins placed by automatic annotation (unreviewed entries).

Sub-pathway: pyridoxal 5'-phosphate from pyridoxine 5'-phosphate
Step 1 of 1: pyridoxal 5'-phosphate synthase (EC 1.4.3.5). Genes: pdxH (SAMN04488006_2768, A0A1I6S325)
  pyridoxine 5'-phosphate + O2 = pyridoxal 5'-phosphate + H2O2 [RHEA:15149]
  pyridoxamine 5'-phosphate + O2 + H2O = pyridoxal 5'-phosphate + H2O2 + NH4(+) [RHEA:15817]
